L-histidine degradation into L-glutamate in Alistipes timonensis JC136

Class: Amino-acid degradation. Proteins placed by automatic annotation (unreviewed entries).

Sub-pathway: N-formimidoyl-L-glutamate from L-histidine
Step 1 of 3: histidine ammonia-lyase (EC 4.3.1.3). Genes: SAMN05444145_101427 (A0A1H3Y2V3)
  L-histidine = trans-urocanate + NH4(+) [RHEA:21232]
Step 2 of 3: urocanate hydratase (EC 4.2.1.49). Genes: SAMN05444145_101428 (A0A1H3Y595)
  4-imidazolone-5-propanoate = trans-urocanate + H2O [RHEA:13101]
Step 3 of 3: imidazolonepropionase (EC 3.5.2.7). Genes: hutI (SAMN05444145_101426, A0A1H3Y2E6)
  4-imidazolone-5-propanoate + H2O = N-formimidoyl-L-glutamate [RHEA:23660]

Not placed at a step:
Other members. Genes: SAMN05444145_101429 (A0A1H3Y4M5)
